Pyridoxal 5'-phosphate salvage in Alloyangia pacifica

Class: Cofactor metabolism. Proteins placed by automatic annotation (unreviewed entries).

Sub-pathway: pyridoxal 5'-phosphate from pyridoxine 5'-phosphate
Step 1 of 1: pyridoxal 5'-phosphate synthase (EC 1.4.3.5). Genes: pdxH (SAMN04488050_101503, A0A1I6PFK7)
  pyridoxine 5'-phosphate + O2 = pyridoxal 5'-phosphate + H2O2 [RHEA:15149]
  pyridoxamine 5'-phosphate + O2 + H2O = pyridoxal 5'-phosphate + H2O2 + NH4(+) [RHEA:15817]
